# Riboflavin metabolism - Draconibacterium halophilum
KEGG pathway drc00740
Organism: Draconibacterium halophilum (Prokaryotes > Bacteria > Bacteroidota > Draconibacterium)
Projected from a reference pathway through KEGG orthologs, so not all of it need apply to this organism.
Only part of this genome's gene assignments is listed here.
Class: Metabolism > Metabolism of cofactors and vitamins

Reactions
- GTP => 2,5-Diamino-6-(5-phospho-D-ribosylamino)pyrimidin-4(3H)-one. GTP + 4 H2O <=> Formate + 2,5-Diamino-6-(5-phospho-D-ribosylamino)pyrimidin-4(3H)-one + 2 Orthophosphate (R00425, EC 3.5.4.25). Catalysed by 3,4-dihydroxy 2-butanone 4-phosphate synthase / GTP cyclohydrolase II: G0Q07_08545.
- 2,5-Diamino-6-(5-phospho-D-ribosylamino)pyrimidin-4(3H)-one => 5-Amino-6-(5'-phosphoribosylamino)uracil. 2,5-Diamino-6-(5-phospho-D-ribosylamino)pyrimidin-4(3H)-one + H2O <=> 5-Amino-6-(5'-phosphoribosylamino)uracil + Ammonia (R03459, EC 3.5.4.26). Catalysed by diaminohydroxyphosphoribosylaminopyrimidine deaminase / 5-amino-6-(5-phosphoribosylamino)uracil reductase: ribD (G0Q07_05125).
- 5-Amino-6-(5'-phosphoribosylamino)uracil => 5-Amino-6-(5'-phospho-D-ribitylamino)uracil. 5-Amino-6-(5'-phospho-D-ribitylamino)uracil + NADP+ <=> 5-Amino-6-(5'-phosphoribosylamino)uracil + NADPH + H+ (R03458, EC 1.1.1.193). Catalysed by diaminohydroxyphosphoribosylaminopyrimidine deaminase / 5-amino-6-(5-phosphoribosylamino)uracil reductase: ribD.
- D-Ribulose 5-phosphate => L-3,4-Dihydroxybutan-2-one 4-phosphate. D-Ribulose 5-phosphate <=> L-3,4-Dihydroxybutan-2-one 4-phosphate + Formate (R07281, EC 4.1.99.12). Catalysed by 3,4-dihydroxy 2-butanone 4-phosphate synthase / GTP cyclohydrolase II: G0Q07_08545.
